Organism: Dictyostelium discoideum

Inferred computationally, by protein orthology, from the curated human pathway; names of forms and residue numbers follow that pathway's proteins.

Steps in order:

Reaction 1: Recognition and Binding of Core Promoter Elements by TFIID
Inputs: DNA containing RNA Polymerase II promoter + TFIID
Outputs: pol II promoter:TFIID complex
Compartment: nucleoplasm
Where:
  TFIID = complex of tbpA, TAF7, Ghost homologue of TAF8, TAF6, TAF1, TAF2, Ghost homologue of TAF10, TAF12, TAF11, Ghost homologue of TAF15, TAF5, TAF4B (DDB_G0279179), Ghost homologue of TAF3, TAF13, TAF4 (DDB_G0279179), TAF9, taf9
  pol II promoter:TFIID complex = complex of DNA containing RNA Polymerase II promoter, TFIID
Evidence (PubMed): 8946909, 8330735
Followed by: step 2

Reaction 2: Binding of TFIIA and TFIIB to the pol II promoter:TFIID complex
Inputs: TFIIA + GTF2B + pol II promoter:TFIID complex
Outputs: pol II promoter:TFIID:TFIIA:TFIIB complex
Compartment: nucleoplasm
Where:
  TFIIA = complex of GTF2A1(1-274), GTF2A2, GTF2A1(275-376)
  pol II promoter:TFIID:TFIIA:TFIIB complex = complex of TFIIA, GTF2B, pol II promoter:TFIID complex
Evidence (PubMed): 8946909
Followed by: step 3

Reaction 3: Recruitment of RNA Polymerase II Holoenzyme by TFIIF to the pol II promoter:TFIID:TFIIA:TFIIB complex
Inputs: RNA Polymerase II (unphosphorylated):TFIIF complex + pol II promoter:TFIID:TFIIA:TFIIB complex
Outputs: pol II promoter:TFIID:TFIIA:TFIIB:Pol II:TFIIF complex
Compartment: nucleoplasm
Where:
  RNA Polymerase II (unphosphorylated):TFIIF complex = complex of RNA Polymerase II holoenzyme complex (unphosphorylated), TFIIF
  RNA Polymerase II holoenzyme complex (unphosphorylated) = complex of POLR2K, POLR2B, POLR2H, POLR2L, POLR2C, POLR2J, POLR2F, POLR2A, POLR2D, POLR2G, POLR2I (rpb9), POLR2E
  TFIIF = complex of GTF2F2, GTF2F1
  pol II promoter:TFIID:TFIIA:TFIIB:Pol II:TFIIF complex = complex of RNA Polymerase II (unphosphorylated):TFIIF complex, pol II promoter:TFIID:TFIIA:TFIIB complex
Evidence (PubMed): 8946909
Followed by: step 4

Reaction 4: Binding of TFIIE to the growing preinitiation complex
Inputs: TFIIE + pol II promoter:TFIID:TFIIA:TFIIB:Pol II:TFIIF complex
Outputs: pol II promoter:TFIID:TFIIA:TFIIB:Pol II:TFIIF:TFIIE complex
Compartment: nucleoplasm
Where:
  TFIIE = complex of GTF2E2, gtf2e1-1
  pol II promoter:TFIID:TFIIA:TFIIB:Pol II:TFIIF:TFIIE complex = complex of TFIIE, pol II promoter:TFIID:TFIIA:TFIIB:Pol II:TFIIF complex
Evidence (PubMed): 8946909
Followed by: step 5

Reaction 5: Formation of the closed pre-initiation complex
Inputs: TFIIH + pol II promoter:TFIID:TFIIA:TFIIB:Pol II:TFIIF:TFIIE complex
Outputs: pol II closed pre-initiation complex
Compartment: nucleoplasm
Where:
  TFIIH = complex of GTF2H1, GTF2H2, GTF2H5, ERCC2 (repD), GTF2H4, CAK, GTF2H3, ERCC3 (repB)
  CAK = complex of CDK7, MNAT1, cycH
  pol II closed pre-initiation complex = complex of TFIIE, pol II promoter:TFIID:TFIIA:TFIIB:Pol II:TFIIF complex, TFIIH
Evidence (PubMed): 8946909
Leads on, in another pathway, to: RNA Polymerase II Promoter Opening: First Transition

Members (40): DDB_G0279179, TAF12, cdk7, cycH, gtf2a1, gtf2a2, gtf2b, gtf2e1-1, gtf2e2, gtf2f1, gtf2f2, gtf2h1, gtf2h2, gtf2h3, gtf2h4, gtf2h5, mnat1, polr2a, polr2b, polr2c, polr2d, polr2e, polr2f, polr2g, polr2h, polr2j, polr2k, polr2l, repB, repD, rpb9, taf1, taf11, taf13, taf2, taf5, taf6, taf7, taf9, tbpA

Name of the pathway: RNA Polymerase II Transcription Pre-Initiation And Promoter Opening
Reactome R-DDI-73779; GO: transcription initiation at RNA polymerase II promoter (GO:0006367)

Part of: RNA Polymerase II Transcription

Evidence (PubMed): 8946909